# Lysine biosynthesis - Loigolactobacillus coryniformis subsp. torquens
KEGG pathway lcy00300
Organism: Loigolactobacillus coryniformis subsp. torquens (Prokaryotes > Bacteria > Bacilli > Loigolactobacillus)
Derived from the reference map by orthology, which does not show that the pathway is active here.
Class: Metabolism > Amino acid metabolism

[Lysine biosynthesis, acetyl-DAP pathway, aspartate => lysine (module M00525, complete in this genome)]
Step 1: L-Aspartate => 4-Phospho-L-aspartate. ATP + L-Aspartate <=> ADP + 4-Phospho-L-aspartate (R00480, EC 2.7.2.4). Catalysed by aspartate kinase: LC20004_06435.
Step 2: 4-Phospho-L-aspartate => L-Aspartate 4-semialdehyde. L-Aspartate 4-semialdehyde + Orthophosphate + NADP+ <=> 4-Phospho-L-aspartate + NADPH + H+ (R02291, EC 1.2.1.11). Catalysed by aspartate-semialdehyde dehydrogenase: LC20004_09205.
Step 3: L-Aspartate 4-semialdehyde => (2S,4S)-4-Hydroxy-2,3,4,5-tetrahydrodipicolinate. L-Aspartate 4-semialdehyde + Pyruvate <=> (2S,4S)-4-Hydroxy-2,3,4,5-tetrahydrodipicolinate + H2O (R10147, EC 4.3.3.7). Catalysed by 4-hydroxy-tetrahydrodipicolinate synthase: LC20004_06735.
Step 4: (2S,4S)-4-Hydroxy-2,3,4,5-tetrahydrodipicolinate => 2,3,4,5-Tetrahydrodipicolinate. 2,3,4,5-Tetrahydrodipicolinate + NAD+ + H2O <=> (2S,4S)-4-Hydroxy-2,3,4,5-tetrahydrodipicolinate + NADH + H+ (R04198, EC 1.17.1.8). Catalysed by 4-hydroxy-tetrahydrodipicolinate reductase: LC20004_07715. Alternatively: 2,3,4,5-Tetrahydrodipicolinate + NADP+ + H2O <=> (2S,4S)-4-Hydroxy-2,3,4,5-tetrahydrodipicolinate + NADPH + H+ (R04199, EC 1.17.1.8). Catalysed by 4-hydroxy-tetrahydrodipicolinate reductase: LC20004_07715.
Step 5: 2,3,4,5-Tetrahydrodipicolinate => N-Acetyl-L-2-amino-6-oxopimelate. 2,3,4,5-Tetrahydrodipicolinate + Acetyl-CoA + H2O <=> N-Acetyl-L-2-amino-6-oxopimelate + CoA (R04364, EC 2.3.1.89). Catalysed by tetrahydrodipicolinate N-acetyltransferase: LC20004_09975.
Step 6: N-Acetyl-L-2-amino-6-oxopimelate => N6-Acetyl-LL-2,6-diaminoheptanedioate. N6-Acetyl-LL-2,6-diaminoheptanedioate + 2-Oxoglutarate <=> N-Acetyl-L-2-amino-6-oxopimelate + L-Glutamate (R04467, EC 2.6.1.-). Catalysed by aminotransferase: LC20004_09380.
Step 7: N6-Acetyl-LL-2,6-diaminoheptanedioate <=> LL-2,6-Diaminoheptanedioate. N6-Acetyl-LL-2,6-diaminoheptanedioate + H2O <=> Acetate + LL-2,6-Diaminoheptanedioate (R02733, EC 3.5.1.47). Catalysed by N-acetyldiaminopimelate deacetylase: LC20004_09970.
Step 8: LL-2,6-Diaminoheptanedioate <=> meso-2,6-Diaminoheptanedioate (R02735, EC 5.1.1.7). Catalysed by diaminopimelate epimerase: LC20004_06540.
Step 9: meso-2,6-Diaminoheptanedioate => L-Lysine. meso-2,6-Diaminoheptanedioate <=> L-Lysine + CO2 (R00451, EC 4.1.1.20). Catalysed by diaminopimelate decarboxylase: LC20004_08095.

[Lysine biosynthesis, succinyl-DAP pathway, aspartate => lysine (module M00016, partly present)]
Step 1: L-Aspartate => 4-Phospho-L-aspartate. Reaction R00480 (LC20004_06435), as in step 1 of module M00525.
Step 2: 4-Phospho-L-aspartate => L-Aspartate 4-semialdehyde. Reaction R02291 (LC20004_09205), as in step 2 of module M00525.
Step 3: L-Aspartate 4-semialdehyde => (2S,4S)-4-Hydroxy-2,3,4,5-tetrahydrodipicolinate. Reaction R10147 (LC20004_06735), as in step 3 of module M00525.
Step 4: (2S,4S)-4-Hydroxy-2,3,4,5-tetrahydrodipicolinate => 2,3,4,5-Tetrahydrodipicolinate. Reaction R04198 (LC20004_07715), as in step 4 of module M00525. Alternatively: Reaction R04199 (LC20004_07715), as in step 4 of module M00525.
Step 5: 2,3,4,5-Tetrahydrodipicolinate => N-Succinyl-2-L-amino-6-oxoheptanedioate. Reaction R04365. No gene is listed for this step.
Step 6: N-Succinyl-2-L-amino-6-oxoheptanedioate <=> N-Succinyl-LL-2,6-diaminoheptanedioate. N-Succinyl-LL-2,6-diaminoheptanedioate + 2-Oxoglutarate <=> N-Succinyl-2-L-amino-6-oxoheptanedioate + L-Glutamate (R04475, EC 2.6.1.17). Catalysed by acetylornithine/N-succinyldiaminopimelate aminotransferase: argD (LC20004_02280).
Step 7: N-Succinyl-LL-2,6-diaminoheptanedioate => LL-2,6-Diaminoheptanedioate. N-Succinyl-LL-2,6-diaminoheptanedioate + H2O <=> Succinate + LL-2,6-Diaminoheptanedioate (R02734, EC 3.5.1.18). Catalysed by succinyl-diaminopimelate desuccinylase: LC20004_02050, LC20004_04270, LC20004_11810, LC20004_13865.
Step 8: LL-2,6-Diaminoheptanedioate <=> meso-2,6-Diaminoheptanedioate. Reaction R02735 (LC20004_06540), as in step 8 of module M00525.
Step 9: meso-2,6-Diaminoheptanedioate => L-Lysine. Reaction R00451 (LC20004_08095), as in step 9 of module M00525.

[Further reactions]
2-Oxoadipate <=> L-2-Aminoadipate. L-2-Aminoadipate + 2-Oxoglutarate <=> 2-Oxoadipate + L-Glutamate (R01939, EC 2.6.1.39). Catalysed by 2-aminoadipate transaminase: LC20004_01765.
meso-2,6-Diaminoheptanedioate => UDP-N-acetylmuramoyl-L-alanyl-gamma-D-glutamyl-meso-2,6-diaminopimelate. ATP + UDP-N-acetylmuramoyl-L-alanyl-D-glutamate + meso-2,6-Diaminoheptanedioate <=> ADP + Orthophosphate + UDP-N-acetylmuramoyl-L-alanyl-gamma-D-glutamyl-meso-2,6-diaminopimelate (R02788, EC 6.3.2.13). Catalysed by UDP-N-acetylmuramoyl-L-alanyl-D-glutamate--2,6-diaminopimelate ligase: LC20004_04490.
UDP-N-acetylmuramoyl-L-alanyl-gamma-D-glutamyl-meso-2,6-diaminopimelate => UDP-N-acetylmuramoyl-L-alanyl-D-glutamyl-6-carboxy-L-lysyl-D-alanyl-D-alanine. ATP + UDP-N-acetylmuramoyl-L-alanyl-gamma-D-glutamyl-meso-2,6-diaminopimelate + D-Alanyl-D-alanine <=> ADP + Orthophosphate + UDP-N-acetylmuramoyl-L-alanyl-D-glutamyl-6-carboxy-L-lysyl-D-alanyl-D-alanine (R04617, EC 6.3.2.10). Catalysed by UDP-N-acetylmuramoyl-tripeptide--D-alanyl-D-alanine ligase: LC20004_02695.
L-Homoserine <=> L-Aspartate 4-semialdehyde. L-Homoserine + NAD+ <=> L-Aspartate 4-semialdehyde + NADH + H+ (R01773, EC 1.1.1.3). Catalysed by homoserine dehydrogenase: LC20004_12530.
L-Homoserine <=> L-Aspartate 4-semialdehyde. L-Homoserine + NADP+ <=> L-Aspartate 4-semialdehyde + NADPH + H+ (R01775, EC 1.1.1.3). Catalysed by homoserine dehydrogenase: LC20004_12530.

[Modules complete in this genome]
Lysine biosynthesis, acetyl-DAP pathway, aspartate => lysine (M00525)
